Glycine and Serine Metabolism in Kitasatospora cheerisanensis KCTC 2395
Subsystem of EMBL GEMs Kitasatospora cheerisanensis KCTC 2395, a genome-scale metabolic model of Kitasatospora cheerisanensis KCTC 2395. It holds 9 reactions and 14 genes.
The model file names no subsystems; reactions are grouped by the subsystem or pathway that their identifiers have in BiGG, VMH, KEGG or MetaCyc, so a group may be only a fragment of its pathway.

reaction | equation | compartment | EC | gene rule | PMID
DSERDHr: D-serine dehydrogenase | NADP+ + D-Serine ⇌ 2-Aminomalonate semialdehyde + H+ + NADPH | cytosol | - | WP_035863364.1 | -
LSERDHr: L-serine dehydrogenase | NADP+ + L-Serine ⇌ 2-Aminomalonate semialdehyde + H+ + NADPH | cytosol | 1.1.1.276 | WP_035863364.1 or WP_035873075.1 | -
PGCD: Phosphoglycerate dehydrogenase | 3-Phospho-D-glycerate + NAD+ → 3-Phosphohydroxypyruvate + H+ + NADH | cytosol | 1.1.1.95 | WP_051652722.1 or WP_084223899.1 | -
PSERT: Phosphoserine transaminase | 3-Phosphohydroxypyruvate + L-Glutamate → 2-Oxoglutarate + O-Phospho-L-serine | cytosol | 2.6.1.52 | WP_035865059.1 | -
PSP_L: Phosphoserine phosphatase (L-serine) | H2O + O-Phospho-L-serine → Phosphate + L-Serine | cytosol | 3.1.3.3 | WP_035863704.1 | -
GHMT2r: Glycine hydroxymethyltransferase, reversible | L-Serine + 5,6,7,8-Tetrahydrofolate ⇌ Glycine + H2O + 5,10-Methylenetetrahydrofolate | cytosol | 2.1.2.1 | WP_035858285.1 or WP_035866136.1 or WP_035866337.1 | -
GLYAT: Glycine C-acetyltransferase | Acetyl-CoA + Glycine ⇌ L-2-Amino-3-oxobutanoate + CoA | cytosol | 2.3.1.37 | WP_035869761.1 | -
SERD_L: L-serine deaminase | L-Serine → Ammonium + Pyruvate | cytosol | 4.3.1.19 | WP_035863637.1 or WP_035865451.1 or WP_035866333.1 | -
THRD: L-threonine dehydrogenase | NAD+ + L-Threonine → L-2-Amino-3-oxobutanoate + H+ + NADH | cytosol | 1.1.1.103 | WP_035869758.1 | -